Trehalose biosynthesis in Streptomyces hawaiiensis

Class: Glycan biosynthesis. Proteins placed by automatic annotation (unreviewed entries).

Member: trehalose-phosphatase (EC 3.1.3.12). Genes: otsB (CEB94_18510, A0A6G5RFG8)
  alpha,alpha-trehalose 6-phosphate + H2O = alpha,alpha-trehalose + phosphate [RHEA:23420]
Other members. Genes: treZ (CEB94_31875, A0A6G5RMY3)
